# Homologous recombination - Capsulimonas corticalis
KEGG pathway ccot03440
Organism: Capsulimonas corticalis (Prokaryotes > Bacteria > Armatimonadota > Capsulimonas)
Derived from the reference map by orthology, which does not show that the pathway is active here.
Class: Genetic Information Processing > Replication and repair

## Genes
  CCAX7_48920: hypothetical protein [K07462; EC 3.1.-.-]
  CCAX7_42450: hypothetical protein [K03111]
  recF (CCAX7_13220): DNA replication and repair protein RecF [K03629]
  recR (CCAX7_38700): recombination protein RecR [K06187]
  recA (CCAX7_12720): protein RecA [K03553]
  polA_1 (CCAX7_30160): DNA polymerase I [K02335; EC 2.7.7.7]
  polA_2 (CCAX7_37400): DNA polymerase [K02335; EC 2.7.7.7]
  ruvA (CCAX7_19650): Holliday junction ATP-dependent DNA helicase RuvA [K03550]
  ruvB (CCAX7_19690): Holliday junction ATP-dependent DNA helicase RuvB [K03551; EC 5.6.2.4]
  CCAX7_23220: crossover junction endodeoxyribonuclease RuvC [K01159; EC 3.1.21.10]
  recG (CCAX7_42830): ATP-dependent DNA helicase RecG [K03655; EC 5.6.2.4]
  CCAX7_006060: DNA-directed DNA polymerase [K02337; EC 2.7.7.7]
  priA (CCAX7_34360): primosomal protein N' [K04066; EC 5.6.2.4]
